Glycosylphosphatidylinositol-anchor biosynthesis in Kitasatospora cineracea

Class: Glycolipid biosynthesis. Proteins placed by automatic annotation (unreviewed entries).

Other members. Genes: EDD38_1826 (A0A3N4RL87), EDD38_2638 (A0A3N4RLT4)
